MapMan bin: Protein homeostasis > proteolysis > serine-type peptidase activities
Species: Micromonas commoda
Database: MapMan bin assignment (PLAZA 5.0)
Identifier: 19.4.2
Parent bin: Protein homeostasis > proteolysis
Child terms with annotated genes: Protein homeostasis > proteolysis > serine-type peptidase activities > S8-class protease (subtilisin) families (1); Protein homeostasis > proteolysis > serine-type peptidase activities > S9-class plastidial glutamyl peptidase (CGEP) (1); Protein homeostasis > proteolysis > serine-type peptidase activities > S10-class serine carboxypeptidase (SCPL) (3); Protein homeostasis > proteolysis > serine-type peptidase activities > S1-class protease (Deg) (10); Protein homeostasis > proteolysis > serine-type peptidase activities > S16-class protease (LON) (5); Protein homeostasis > proteolysis > serine-type peptidase activities > S54-class protease (RBL)) (9); Protein homeostasis > proteolysis > serine-type peptidase activities > S28-class serine carboxypeptidase (1); Protein homeostasis > proteolysis > serine-type peptidase activities > mitochondrion Clp-type protease complex (3); Protein homeostasis > proteolysis > serine-type peptidase activities > chloroplast Clp-type protease complex (7)

Protein homeostasis > proteolysis > serine-type peptidase activities > S8-class protease (subtilisin) families (1):
- MCO08G100

Protein homeostasis > proteolysis > serine-type peptidase activities > S9-class plastidial glutamyl peptidase (CGEP) (1):
MCO09G418

Protein homeostasis > proteolysis > serine-type peptidase activities > S10-class serine carboxypeptidase (SCPL) (3):
- MCO01G642
- MCO11G482
- MCO12G009

Protein homeostasis > proteolysis > serine-type peptidase activities > S1-class protease (Deg) (10):
MCO04G080, MCO05G290, MCO08G001, MCO10G011, MCO10G250, MCO10G340, MCO11G131, MCO12G111, MCO12G116, MCO16G488

Protein homeostasis > proteolysis > serine-type peptidase activities > S16-class protease (LON) (5):
MCO07G399, MCO03G373, MCO11G242, MCO16G463, MCO16G603

Protein homeostasis > proteolysis > serine-type peptidase activities > S54-class protease (RBL)) (9):
MCO03G295, MCO05G317, MCO07G038, MCO07G692, MCO13G118, MCO13G541, MCO13G544, MCO15G048, MCO15G668

Protein homeostasis > proteolysis > serine-type peptidase activities > S28-class serine carboxypeptidase (1):
MCO14G145

Protein homeostasis > proteolysis > serine-type peptidase activities > mitochondrion Clp-type protease complex (3):
MCO04G169 MCO05G632 MCO06G188

Protein homeostasis > proteolysis > serine-type peptidase activities > chloroplast Clp-type protease complex (7):
MCO01G248, MCO01G339, MCO01G374, MCO01G489, MCO10G334, MCO12G130, MCO13G448
